Pyrimidine degradation in Thermobifida fusca UPMC 901

Genome GCF_015034585.1 (Actinomycetota); 6 of 7 orthologous groups present.

- SsuD, Pyrimidine monooxygenase RutA (COG2141; EC 1.14.99.46): IM867_RS05290 (WP_193587567.1, 320 aa), IM867_RS09265 (WP_011291427.1, 345 aa), IM867_RS10900 (WP_016188582.1, 338 aa), IM867_RS11855 (WP_011291928.1, 385 aa), IM867_RS11870 (WP_016188677.1, 388 aa), IM867_RS11880 (WP_011291933.1, 364 aa), IM867_RS12690 (WP_011292095.1, 321 aa), IM867_RS12810 (WP_011292119.1, 449 aa), IM867_RS13965 (WP_016188901.1, 310 aa), IM867_RS13985 (WP_011292354.1, 371 aa)
- PncA, Ureidoacrylate amidohydrolase (COG1335; EC 3.5.1.110): IM867_RS00035 (WP_011292797.1, 192 aa)
- RidA, Enamine deaminase RidA (COG0251; EC 3.5.99.10): IM867_RS04830 (WP_011290561.1, 155 aa), IM867_RS07725 (WP_193587648.1, 124 aa)
- NfnB, Malonic semialdehyde reductase (COG0778; EC 1.1.1.298): IM867_RS00780 (WP_011292941.1, 423 aa), IM867_RS00840 (WP_016189187.1, 204 aa), IM867_RS15685 (WP_227481047.1, 772 aa)
- RutF, NADH-flavin reductase (COG1853; EC 1.5.1.42): IM867_RS07245 (WP_011291025.1, 163 aa), IM867_RS11860 (WP_011291929.1, 174 aa)
- UraA, Xanthine/uracil permease (COG2233): IM867_RS11960 (WP_193587183.1, 468 aa)
Not found in this genome: YdfG (COG4221)
